MapMan bin: External stimuli response > salinity > SOS (Salt Overly Sensitive) signalling pathway > SOS3-SOS2 signalling
Species: Utricularia gibba
Database: MapMan bin assignment (PLAZA 5.0)
Identifier: 26.6.1.1
Parent bin: External stimuli response > salinity > SOS (Salt Overly Sensitive) signalling pathway
Child terms with annotated genes: External stimuli response > salinity > SOS (Salt Overly Sensitive) signalling pathway > SOS3-SOS2 signalling > calcium-dependent SOS2 activator (SOS3) (2); External stimuli response > salinity > SOS (Salt Overly Sensitive) signalling pathway > SOS3-SOS2 signalling > protein kinase (SOS2) (2); External stimuli response > salinity > SOS (Salt Overly Sensitive) signalling pathway > SOS3-SOS2 signalling > calcium-dependent regulatory protein (SCaBP8/CBL10) (1)

External stimuli response > salinity > SOS (Salt Overly Sensitive) signalling pathway > SOS3-SOS2 signalling > calcium-dependent SOS2 activator (SOS3) (2):
unitig_51.g30984, unitig_46.g18825

External stimuli response > salinity > SOS (Salt Overly Sensitive) signalling pathway > SOS3-SOS2 signalling > protein kinase (SOS2) (2):
unitig_746.g26581, unitig_8.g4853

External stimuli response > salinity > SOS (Salt Overly Sensitive) signalling pathway > SOS3-SOS2 signalling > calcium-dependent regulatory protein (SCaBP8/CBL10) (1):
unitig_8.g5061
